FAK, PYK2, CRK, PAXILLIN

Organism: Mus musculus
Modifications: Phosphate on Ptk2, Phosphate on Crk

Regulation
Phosphatidylinositol 4-phosphate 3-kinase C2 domain-containing subunit gamma activates (+) FAK, PYK2, CRK, PAXILLIN
FAK, PYK2, CRK, PAXILLIN activates (+) Breast cancer anti-estrogen resistance protein 1

Subunits
Protein-tyrosine kinase 2-beta (Ptk2b, UniProt G3X8V1), EC 2.7.10.2. Non-receptor protein-tyrosine kinase that regulates reorganization of the actin cytoskeleton, cell polarization, cell migration, adhesion, spreading and bone remodeling. Plays a role in the regulation of the humoral immune response, and is required for normal levels of marginal B-cells in the spleen and normal migration of splenic B-cells. Required for normal macrophage polarization and migration towards sites of inflammation. Regulates cytoskeleton rearrangement and cell spreading in T-cells, and contributes to the regulation of T-cell responses. Promotes osteoclastic bone resorption; this requires both PTK2B/PYK2 and SRC. May inhibit differentiation and activity of osteoprogenitor cells. Functions in signaling downstream of integrin and collagen receptors, immune receptors, G-protein coupled receptors (GPCR), cytokine, chemokine and growth factor receptors, and mediates responses to cellular stress. Forms multisubunit signaling complexes with SRC and SRC family members upon activation; this leads to the phosphorylation of additional tyrosine residues, creating binding sites for scaffold proteins, effectors and substrates. Regulates numerous signaling pathways. Promotes activation of phosphatidylinositol 3-kinase and of the AKT1 signaling cascade. Promotes activation of NOS3. Regulates production of the cellular messenger cGMP. Promotes activation of the MAP kinase signaling cascade, including activation of MAPK1/ERK2, MAPK3/ERK1 and MAPK8/JNK1. Promotes activation of Rho family GTPases, such as RHOA and RAC1. Recruits the ubiquitin ligase MDM2 to P53/TP53 in the nucleus, and thereby regulates P53/TP53 activity, P53/TP53 ubiquitination and proteasomal degradation. Acts as a scaffold, binding to both PDPK1 and SRC, thereby allowing SRC to phosphorylate PDPK1 at 'Tyr-9, 'Tyr-373', and 'Tyr-376' (By similarity). Promotes phosphorylation of NMDA receptors by SRC family members, and thereby contributes to the regulation of NMDA receptor ion channel activity and intracellular Ca(2+) levels. May also regulate potassium ion transport by phosphorylation of potassium channel subunits. Phosphorylates SRC; this increases SRC kinase activity. Phosphorylates ASAP1, NPHP1, KCNA2 and SHC1. Promotes phosphorylation of ASAP2, RHOU and PXN; this requires both SRC and PTK2/PYK2 (By similarity).
Focal adhesion kinase 1 (Ptk2, UniProt Q9DAW3), EC 2.7.10.2. Non-receptor protein-tyrosine kinase that plays an essential role in regulating cell migration, adhesion, spreading, reorganization of the actin cytoskeleton, formation and disassembly of focal adhesions and cell protrusions, cell cycle progression, cell proliferation and apoptosis. Required for early embryonic development and placenta development. Required for embryonic angiogenesis, normal cardiomyocyte migration and proliferation, and normal heart development. Regulates axon growth and neuronal cell migration, axon branching and synapse formation; required for normal development of the nervous system. Plays a role in osteogenesis and differentiation of osteoblasts. Functions in integrin signal transduction, but also in signaling downstream of numerous growth factor receptors, G-protein coupled receptors (GPCR), EPHA2, netrin receptors and LDL receptors. Forms multisubunit signaling complexes with SRC and SRC family members upon activation; this leads to the phosphorylation of additional tyrosine residues, creating binding sites for scaffold proteins, effectors and substrates. Regulates numerous signaling pathways. Promotes activation of phosphatidylinositol 3-kinase and the AKT1 signaling cascade. Promotes activation of MAPK1/ERK2, MAPK3/ERK1 and the MAP kinase signaling cascade. Promotes localized and transient activation of guanine nucleotide exchange factors (GEFs) and GTPase-activating proteins (GAPs), and thereby modulates the activity of Rho family GTPases. Signaling via CAS family members mediates activation of RAC1. Recruits the ubiquitin ligase MDM2 to P53/TP53 in the nucleus, and thereby regulates P53/TP53 activity, P53/TP53 ubiquitination and proteasomal degradation. Phosphorylates SRC; this increases SRC kinase activity. Phosphorylates ACTN1, ARHGEF7, GRB7, RET and WASL. Promotes phosphorylation of PXN and STAT1; most likely PXN and STAT1 are phosphorylated by a SRC family kinase that is recruited to autophosphorylated PTK2/FAK1, rather than by PTK2/FAK1 itself. Promotes phosphorylation of BCAR1; GIT2 and SHC1; this requires both SRC and PTK2/FAK1. Promotes phosphorylation of BMX and PIK3R1. Isoform 9 (FRNK) does not contain a kinase domain and inhibits PTK2/FAK1 phosphorylation and signaling. Its enhanced expression can attenuate the nuclear accumulation of LPXN and limit its ability to enhance serum response factor (SRF)-dependent gene transcription (By similarity).
Paxillin (Pxn, UniProt Q8VI37). Cytoskeletal protein involved in actin-membrane attachment at sites of cell adhesion to the extracellular matrix (focal adhesion).
Adapter molecule crk (Crk, UniProt Q64010). Isoform Crk-II: Regulates cell adhesion, spreading and migration. Mediates attachment-induced MAPK8 activation, membrane ruffling and cell motility in a Rac-dependent manner. Involved in phagocytosis of apoptotic cells and cell motility via its interaction with DOCK1 and DOCK4. May regulate the EFNA5-EPHA3 signaling.